Type V secretion system in Myxococcus xanthus DK 1622

Genome GCF_000012685.1 (Myxococcota); 1 of 4 orthologous groups present.

- TamB, Autotransporter translocation and assembly protein TamB (COG2911): MXAN_RS27940 (WP_020478393.1, 1309 aa), MXAN_RS31315 (WP_020478004.1, 1578 aa)
Not found in this genome: FhaC (COG2831), Hia (COG5295), EstA (COG5571)
